Organism: Anabas testudineus. Proteins placed by automatic annotation (unreviewed entries).

Member: aldose 1-epimerase (EC 5.1.3.3). Genes: GALM (A0A3Q1HNN6)
  alpha-D-glucose = beta-D-glucose [RHEA:10264]
  alpha-D-galactose = beta-D-galactose [RHEA:28675]
Member: hexokinase (EC 2.7.1.1); glucokinase (EC 2.7.1.2). Genes: GCK (A0A3Q1IPA9), HKDC1 (A0A3Q1JKZ8), HK1 (A0A3Q1JLY0)
  D-glucose + ATP = D-glucose 6-phosphate + ADP + H(+) [RHEA:17825]
  a D-hexose + ATP = a D-hexose 6-phosphate + ADP + H(+) [RHEA:22740]
Member: hexokinase (EC 2.7.1.1); glucokinase (EC 2.7.1.2). Genes: HK2 (A0A3Q1IHY6), GCK (A0A3Q1JJN1), HK1 (A0A3Q1JLW4), HKDC1 (A0A7N5ZR11)
  D-glucose + ATP = D-glucose 6-phosphate + ADP + H(+) [RHEA:17825]
  a D-hexose + ATP = a D-hexose 6-phosphate + ADP + H(+) [RHEA:22740]
  D-fructose + ATP = D-fructose 6-phosphate + ADP + H(+) [RHEA:16125]
Member: hexokinase (EC 2.7.1.1); glucokinase (EC 2.7.1.2). Genes: GCK (A0A7N5ZUV5)
  D-glucose + ATP = D-glucose 6-phosphate + ADP + H(+) [RHEA:17825]
  a D-hexose + ATP = a D-hexose 6-phosphate + ADP + H(+) [RHEA:22740]
  D-fructose + ATP = D-fructose 6-phosphate + ADP + H(+) [RHEA:16125]
  D-mannose + ATP = D-mannose 6-phosphate + ADP + H(+) [RHEA:11028]

Pathway: hexose metabolism (carbohydrate metabolism) in Anabas testudineus.
